Phosphatidylinositol signaling pathway in Atractosteus spatula

Class: Signal transduction. Proteins placed by automatic annotation (unreviewed entries).

Member. Genes: Inpp4a (GTO95_0001326, A0A8J7NQC5)
  1D-myo-inositol 3,4-bisphosphate + H2O = 1D-myo-inositol 3-phosphate + phosphate [RHEA:43388]
  1D-myo-inositol 1,3,4-trisphosphate + H2O = 1D-myo-inositol 1,3-bisphosphate + phosphate [RHEA:43392]
